Spermidine biosynthesis in Metabacillus harenarius

Class: Amine and polyamine biosynthesis. Proteins placed by automatic annotation (unreviewed entries).

Sub-pathway: spermidine from putrescine
Step 1 of 1: spermidine synthase (EC 2.5.1.16). Genes: speE (A9C19_00410, A0A1L3MLX9)
  S-adenosyl 3-(methylsulfanyl)propylamine + putrescine = S-methyl-5'-thioadenosine + spermidine + H(+) [RHEA:12721]
